One subsystem of L2_c (haecon-GEM), a genome-scale metabolic model of Haemonchus contortus: 13 reactions and 6 genes.

- CoA + L-palmitoylcarnitine -> L-carnitine + palmitoyl-CoA in the peroxisome. Palmitoyl Coenzyme A:L-Carnitine O-Palmitoyltransferase (EC 2.3.1.21), encoded by V3C99_010763.
- decanoyl-CoA + L-carnitine <-> CoA + Decanoyl Carnitine in the cytosol. Production of Decanoylcarnitine, encoded by V3C99_010763.
- hexanoyl-CoA + L-carnitine -> CoA + Hexanoyl Carnitine in the cytosol. Production of Hexanoylcarnitine, encoded by V3C99_010763.
- CoA + FAD + H2O + NAD+ + MAM02678m -> acetyl-CoA + FADH2 + H+ + NADH + MAM02495m in the mitochondria. MAR05325, no gene assigned.
- CoA + FAD + H2O + NAD+ + MAM02495m -> acetyl-CoA + FADH2 + H+ + NADH + MAM02345m in the mitochondria. MAR05179, no gene assigned.
- CoA + FAD + H2O + NAD+ + MAM02345m -> acetyl-CoA + decanoyl-CoA + FADH2 + H+ + NADH in the mitochondria. MAR05095, no gene assigned.
- decanoyl-CoA + NADP+ -> (2E)-decenoyl-CoA + H+ + NADPH in the mitochondria. Trans-Dec-2-Enoyl Coenzyme A Reductase (EC 1.3.1.38), encoded by V3C99_011064 or V3C99_011065.
- (2E)-decenoyl-CoA + CoA + H2O + NAD+ -> acetyl-CoA + H+ + NADH + octanoyl-CoA in the mitochondria. Fatty Acid Beta Oxidation (C10:1->C8), Mitochondrial, encoded by V3C99_000507 and V3C99_004001 and V3C99_018939. PMID 20195903, 20490924, 17143551.
- NADP+ + octanoyl-CoA -> (2E)-octenoyl-CoA + H+ + NADPH in the mitochondria. Trans-Oct-2-Enoyl Coenzyme A Reductase (EC 1.3.1.38), encoded by V3C99_011064 or V3C99_011065.
- CoA + FAD + H2O + NAD+ + octanoyl-CoA -> acetyl-CoA + FADH2 + H+ + hexanoyl-CoA + NADH in the mitochondria. MAR06329, no gene assigned.
- hexanoyl-CoA + NADP+ -> (2E)-hexenoyl-CoA + H+ + NADPH in the mitochondria. Trans-Hex-2-Enoyl Coenzyme A Reductase (EC 1.3.1.38), encoded by V3C99_011064 or V3C99_011065.
- (2E)-hexenoyl-CoA + CoA + H2O + NAD+ -> acetyl-CoA + butyryl-CoA + H+ + NADH in the mitochondria. Fatty Acid Beta Oxidation (C6:1->C4:0), Mitochondrial, encoded by V3C99_000507 and V3C99_004001 and V3C99_018939. PMID 20195903, 20490924, 17143551.
- butyryl-CoA + CoA + FAD + H2O + NAD+ -> 2 acetyl-CoA + FADH2 + H+ + NADH in the mitochondria. Fatty Acid Beta Oxidation (C4->C2), Mitochondrial, encoded by V3C99_000507 and V3C99_004001 and V3C99_018939. PMID 20195903, 20490924, 17143551.

Subsystem: Fatty acid oxidation